One subsystem of phaeogem Laminaria digitata MALE, a genome-scale metabolic model of Laminaria digitata: 3 reactions and 109 genes.

1. Guanine aminohydrolase
   H+ + H2O + guanine → ammonium + xanthine  (cytosol)
   Genes: (L_digitata_M_contig6004_1_1) or (L_digitata_M_contig3372_3_2) or (L_digitata_M_contig9325_1_1 and L_digitata_M_contig6004_1_1) or (L_digitata_M_contig58205_1_1 and L_digitata_M_contig4839_1_1) or (L_digitata_M_contig122399_2_1) or (L_digitata_M_contig54769_1_1) or (L_digitata_M_contig103464_1_1) or (L_digitata_M_contig66345_3_1) or (L_digitata_M_contig133890_1_1) or (L_digitata_M_contig150332_1_1)

2. xanthine:NAD+ oxidoreductase
   xanthine + NAD+ + H2O ⇌ urate + NADH + H+  (cytosol)
   Genes: (L_digitata_M_contig18241_2_1 and L_digitata_M_contig24663_1_1 and L_digitata_M_contig24663_2_1 and L_digitata_M_contig7861_2_1) or (L_digitata_M_contig18241_2_1) or (L_digitata_M_contig94852_2_1 and L_digitata_M_contig146166_1_1) or (L_digitata_M_contig7861_1_2) or (L_digitata_M_contig83377_1_1 and L_digitata_M_contig93797_1_1 and L_digitata_M_contig101008_1_1) or (L_digitata_M_contig13880_2_1) or (L_digitata_M_contig51509_1_1) or (L_digitata_M_contig24663_2_1) or (L_digitata_M_contig7861_2_1) or (L_digitata_M_contig13880_1_1) or (L_digitata_M_contig24663_1_1 and L_digitata_M_contig24663_2_1) or (L_digitata_M_contig64701_1_1 and L_digitata_M_contig110079_1_1) or (L_digitata_M_contig41882_1_1 and L_digitata_M_contig83918_1_1 and L_digitata_M_contig123189_1_1 and L_digitata_M_contig54288_1_1 and L_digitata_M_contig129168_1_1 and L_digitata_M_contig125719_1_1 and L_digitata_M_contig155212_1_1 and L_digitata_M_contig128280_1_1 and L_digitata_M_contig58378_1_1 and L_digitata_M_contig109786_1_1 and L_digitata_M_contig93333_2_1 and L_digitata_M_contig124342_1_1 and L_digitata_M_contig98929_1_1 and L_digitata_M_contig86576_1_1 and L_digitata_M_contig127011_1_1 and L_digitata_M_contig95763_1_1 and L_digitata_M_contig110079_1_1 and L_digitata_M_contig65086_1_1 and L_digitata_M_contig138115_1_1 and L_digitata_M_contig72572_1_1 and L_digitata_M_contig41326_1_1 and L_digitata_M_contig103894_2_1 and L_digitata_M_contig116269_1_1 and L_digitata_M_contig39058_1_1 and L_digitata_M_contig72242_1_1 and L_digitata_M_contig86527_1_1 and L_digitata_M_contig127141_1_1 and L_digitata_M_contig98858_1_1 and L_digitata_M_contig64701_1_1 and L_digitata_M_contig118500_1_1 and L_digitata_M_contig80250_1_1 and L_digitata_M_contig68199_1_1 and L_digitata_M_contig102197_1_1 and L_digitata_M_contig118824_1_1 and L_digitata_M_contig81400_3_1 and L_digitata_M_contig110091_1_1 and L_digitata_M_contig86477_2_1 and L_digitata_M_contig86776_1_1 and L_digitata_M_contig73233_1_1 and L_digitata_M_contig75445_2_1 and L_digitata_M_contig124716_1_1 and L_digitata_M_contig92162_1_1) or (L_digitata_M_contig116618_1_1 and L_digitata_M_contig92610_1_1) or (L_digitata_M_contig18241_1_1 and L_digitata_M_contig18241_2_1 and L_digitata_M_contig24663_2_1 and L_digitata_M_contig24663_1_1 and L_digitata_M_contig51509_1_1 and L_digitata_M_contig7861_2_1) or (L_digitata_M_contig103894_2_1) or (L_digitata_M_contig69126_1_1 and L_digitata_M_contig94781_2_1 and L_digitata_M_contig83733_1_1 and L_digitata_M_contig96462_1_1 and L_digitata_M_contig13880_2_1 and L_digitata_M_contig145963_2_1 and L_digitata_M_contig103684_1_1 and L_digitata_M_contig140922_1_1 and L_digitata_M_contig83046_1_1) or (L_digitata_M_contig57387_1_1 and L_digitata_M_contig71101_2_1 and L_digitata_M_contig94716_1_1 and L_digitata_M_contig153434_1_1 and L_digitata_M_contig3499_2_1 and L_digitata_M_contig85880_1_1) or (L_digitata_M_contig18241_1_1)

3. 5'-nucleotidase
   GMP + H2O → guanosine + phosphate  (cytosol)
   Genes: (L_digitata_M_contig10678_1_1) or (L_digitata_M_contig33262_1_1 and L_digitata_M_contig91175_1_1 and L_digitata_M_contig18553_1_1) or (L_digitata_M_contig3666_4_1 and L_digitata_M_contig1198_4_2) or (L_digitata_M_contig31910_1_1) or (L_digitata_M_contig11025_1_1) or (L_digitata_M_contig1198_4_2) or (L_digitata_M_contig67946_1_1) or (L_digitata_M_contig18553_1_1 and L_digitata_M_contig91175_1_1) or (L_digitata_M_contig18756_1_1) or (L_digitata_M_contig45744_2_1) or (L_digitata_M_contig24318_1_1) or (L_digitata_M_contig18553_1_1) or (L_digitata_M_contig120510_1_1 and L_digitata_M_contig50937_1_1) or (L_digitata_M_contig6219_6_1) or (L_digitata_M_contig127159_1_1 and L_digitata_M_contig11025_1_1) or (L_digitata_M_contig12838_2_1) or (L_digitata_M_contig91175_1_1) or (L_digitata_M_contig139656_1_1) or (L_digitata_M_contig57921_1_1 and L_digitata_M_contig31910_1_1) or (L_digitata_M_contig128580_2_1) or (L_digitata_M_contig33262_1_1) or (L_digitata_M_contig17961_1_1 and L_digitata_M_contig3909_1_1) or (L_digitata_M_contig125980_1_1) or (L_digitata_M_contig109015_1_1) or (L_digitata_M_contig131105_1_1) or (L_digitata_M_contig82423_1_1)

Subsystem: guanosine nucleotides degradation III